Arginine and proline metabolism in Bifidobacterium choerinum DSM 20434
Subsystem of AGORA2 Bifidobacterium choerinum DSM 20434, a genome-scale metabolic model of Bifidobacterium choerinum DSM 20434, version 2.01. It holds 10 reactions and 12 genes.

reaction | equation | compartment | EC | gene rule | PMID
5DOAN: 5-deoxyadenosine nuclosidase | 5-Deoxyadenosine + H2O → 5-deoxyribose + Adenine | cytosol | - | - | -
ACOTA: acetylornithine transaminase | N(2)-acetyl-L-ornithine + 2-Oxoglutarate ⇌ 2-acetamido-5-oxopentanoate + L-glutamate | cytosol | 2.6.1.11 | K312_RS0104095 | -
GLU5K: glutamate 5-kinase | ATP + L-glutamate → ADP + L-Glutamate 5-phosphate | cytosol | 2.7.2.11 | K312_RS0105135 | -
G5SDr: Glutamate-5-semialdehyde dehydrogenase, reversible | L-Glutamate 5-phosphate + H+ + NADPH ⇌ L-Glutamate 5-semialdehyde + NADP+ + phosphate | cytosol | 1.2.1.41 | K312_RS0104180 | -
ORNTAC: ornithine transacetylase | N(2)-acetyl-L-ornithine + L-glutamate ⇌ N-acetyl-L-glutamate(2-) + Ornithine | cytosol | 2.3.1.35 | K312_RS0104085 | -
ACGK: acetylglutamate kinase | N-acetyl-L-glutamate(2-) + ATP → N-acetyl-L-gamma-glutamyl phosphate(3-) + ADP | cytosol | 2.7.2.8 | K312_RS0104090 | -
EHGLAT: L-Erythro-4-Hydroxyglutamate:2-Oxoglutarate Aminotransferase | 2-Oxoglutarate + erythro-4-hydroxy-L-glutamate(1-) → 4-hydroxy-2-oxoglutarate(2-) + L-glutamate | cytosol | 2.6.1.1 | K312_RS0108245 or K312_RS0105130 or K312_RS0101715 or K312_RS0106600 or K312_RS0103135 | -
MTAN: methylthioadenosine nucleosidase | 5-Methylthioadenosine + H2O → 5-Methylthio-D-ribose + Adenine | cytosol | 3.2.2.16 | K312_RS0104925 and K312_RS0104925 | -
P5CRyr: L-ProlineNADP+ 5-oxidoreductase | NADP+ + L-proline ⇌ 1-Pyrroline-5-carboxylate + 2 H+ + NADPH | cytosol | 1.5.1.2 | K312_RS0105990 | -
PRO1x: L-ProlineNAD+ 5-Oxidoreductase | NAD+ + L-proline → 1-Pyrroline-5-carboxylate + 2 H+ + NADH | cytosol | 1.5.1.2, 1.5.99.8 | K312_RS0105990 | -

Genes: K312_RS0104090, K312_RS0104095, K312_RS0108245, K312_RS0105130, K312_RS0101715, K312_RS0106600, K312_RS0103135, K312_RS0104180, K312_RS0105135, K312_RS0104925, K312_RS0104085, K312_RS0105990